Organism: Nitratiruptor tergarcus DSM 16512. Proteins placed by automatic annotation (unreviewed entries).

Sub-pathway: S-adenosyl-L-methionine from L-methionine
Step 1 of 1: methionine adenosyltransferase (EC 2.5.1.6). Genes: metK (SAMN05660197_0863, A0A1W1WS01)
  L-methionine + ATP + H2O = S-adenosyl-L-methionine + phosphate + diphosphate [RHEA:21080]

Not placed at a step:
Other members. Genes: SAMN05660197_1674 (A0A1W1WUH7)

Pathway: S-adenosyl-L-methionine biosynthesis (amino-acid biosynthesis) in Nitratiruptor tergarcus DSM 16512.
